Target: Lnpep
Organism: Rattus norvegicus (translated from human by orthology)
Identifier: P97629
Protein name: Leucyl-cystinyl aminopeptidase

Regulation collected from pathway and interaction resources:
1. Phosphorylation at Ser80 by Prkcz [PhosphoSite]
2. Phosphorylation at Ser91 by Prkcz [PhosphoSite]